Organism: Gallibacterium salpingitidis. Proteins placed by automatic annotation (unreviewed entries).

Member: anhydro-N-acetylmuramic acid kinase (EC 2.7.1.170). Genes: anmK (QS62_09490, A0A1A7NSL3)
  1,6-anhydro-N-acetyl-beta-muramate + ATP + H2O = N-acetyl-D-muramate 6-phosphate + ADP + H(+) [RHEA:24952]
Member: N-acetylmuramic acid 6-phosphate etherase (EC 4.2.1.126). Genes: murQ (QS62_09495, A0A1A7NQU3)
  N-acetyl-D-muramate 6-phosphate + H2O = N-acetyl-D-glucosamine 6-phosphate + (R)-lactate [RHEA:26410]
Member: UDP-N-acetylmuramate L-alanyl-gamma-D-glutamyl-meso-2,6-diaminoheptanedioate ligase (EC 6.3.2.45). Genes: mpl (QS62_10985, A0A1A7NNM5)
  UDP-N-acetyl-alpha-D-muramate + L-alanyl-gamma-D-glutamyl-meso-2,6-diaminopimelate + ATP = UDP-N-acetyl-alpha-D-muramoyl-L-alanyl-gamma-D-glutamyl-meso-2,6-diaminopimelate + ADP + phosphate + H(+) [RHEA:29563]
Other members. Genes: nagZ (QS62_01625, A0A1A7P294)

Pathway: peptidoglycan recycling (cell wall biogenesis) in Gallibacterium salpingitidis.
